Organism: Thalassotalea algicola. Proteins placed by automatic annotation (unreviewed entries).

Member: phosphatidylglycerol--prolipoprotein diacylglyceryl transferase (EC 2.5.1.145). Genes: lgt (HII17_07065, A0A7Y0LBZ4)
  L-cysteinyl-[prolipoprotein] + a 1,2-diacyl-sn-glycero-3-phospho-(1'-sn-glycerol) = an S-1,2-diacyl-sn-glyceryl-L-cysteinyl-[prolipoprotein] + sn-glycerol 1-phosphate + H(+) [RHEA:56712]

Pathway: lipoprotein biosynthesis (diacylglyceryl transfer) (protein modification) in Thalassotalea algicola.
